# MAPK signaling pathway - yeast - Australozyma saopauloensis
KEGG pathway asau04011
Organism: Australozyma saopauloensis (Eukaryotes > Fungi > Ascomycetes > Pichiomycetes)
Genes are placed on KEGG's reference pathway by orthology. The organism may not use every step.
Class: Environmental Information Processing > Signal transduction

The S. cerevisiae genome encodes multiple MAP kinase orthologs. One (Fus3) mediates cellular response to peptide pheromones. Another (Kss1) permits adjustment to nutrient limiting conditions. A third (Hog1) is necessary for survival under hyperosmotic conditions. A fourth (Slt2/Mpk1) is required for repair of injuries to the cell wall. As in mammalian cells, these pathways consist of a conserved module in which three kinases phosphorylate each other in sequence. The MAPK is phosphorylated by the MAPK/ERK kinase (MAPKK/MEK), which is itself phosphorylated by a MEK kinase (MAPKKK/MEKK).

## Interactions and regulation (reference wiring, genes placed by orthology)
* SST2 inhibits CAG1.
* CAG1 dissociates from STE4.
* STE4 activates the complex of CST20 + CLA4.
* BEM1 binds CDC42 and the complex of CST20 + CLA4.
* CDC42 activates the complex of CST20 + CLA4 and BNI1.
* CST20 activates STE11 by phosphorylation.
* STE11 activates HST7 by phosphorylation.
* HST7 activates CEK1/PUMCH_004618 by phosphorylation.
* CEK1/PUMCH_004618 activates BNI1 and CPH1 by phosphorylation.
* CPH1 binds MCM1.
* STE50 binds STE11.
* PKH3/PUMCH_004090 activates PKC1 by phosphorylation.
* PKC1 activates BCK1 by phosphorylation.
* BCK1 activates MKK2 by phosphorylation.
* MKK2 activates MKC1 by phosphorylation.
* MKC1 activates PUMCH_002886 and the complex of SWI4 + SWI6.
* PUMCH_002886 induces expression of GSC1/PUMCH_003852.
* PUMCH_001038 activates ROM2.
* ROM2 activates RHO1.
* RHO1 activates PKC1 and BNI1.
* TUS1 activates RHO1.
* BEM2 inhibits RHO1.
* SWI6 induces expression of GSC1/PUMCH_003852.
* SSU81 activates CDC42.
* SSU81 binds STE11, STE50 and PBS2.
* CDC42 activates the complex of CLA4 + CST20.
* CDC42 binds STE50.
* The complex of CLA4 + CST20 activates STE11 by phosphorylation.
* STE11 activates PBS2 by phosphorylation.
* PBS2 activates HOG1 by phosphorylation.
* HOG1 inhibits HSL1 by phosphorylation.
* HSL1 inhibits SWE1.
* SWE1 inhibits the complex of CDC28 + CLB2 by phosphorylation.
* OPY2 binds STE50.
* SSK2 activates PBS2 by phosphorylation.
* PTC1 inhibits HOG1 by dephosphorylation.
* TUP1 inhibits and induces expression of PUMCH_001621/PUMCH_004657.
* CDC42 activates CST20 and BMH1.
* BMH1 activates CST20.
* STE50 activates STE11.
* OPY2 activates STE50.
* CPH1 binds TEC1.

## Genes
* GPD1 (88172230): glycerol-3-phosphate dehydrogenase (NAD+) [K00006; EC 1.1.1.8]
* GPD2 (88173831): glycerol-3-phosphate dehydrogenase (NAD+) [K00006; EC 1.1.1.8]
* GSC1 (88171513): 1,3-beta-glucan synthase [K00706; EC 2.4.1.34]
* PUMCH_003852 (88174915): 1,3-beta-glucan synthase [K00706; EC 2.4.1.34]
* STT4 (88174020): phosphatidylinositol 4-kinase A [K00888; EC 2.7.1.67]
* MSS4 (88173697): 1-phosphatidylinositol-4-phosphate 5-kinase [K00889; EC 2.7.1.68]
* YCK2 (88171270): casein kinase 1 [K02218; EC 2.7.11.1]
* PUMCH_002592 (88173656): casein kinase 1 [K02218; EC 2.7.11.1]
* HSL1 (88172961): serine/threonine-protein kinase HSL1, negative regulator of Swe1 kinase [K02515; EC 2.7.11.-]
* PKC1 (88172959): classical protein kinase C alpha type [K02677; EC 2.7.11.13]
* SWE1 (88172927): mitosis inhibitor protein kinase SWE1 [K03114; EC 2.7.11.1]
* CAT1 (88175252): catalase [K03781; EC 1.11.1.6]
* CEK1 (88174035): mitogen-activated protein kinase 1/3 [K04371; EC 2.7.11.24]
* PUMCH_004618 (88175678): mitogen-activated protein kinase 1/3 [K04371; EC 2.7.11.24]
* CDC42 (88175506): cell division control protein 42 [K04393]
* CST20 (88171496): p21-activated kinase 1 [K04409; EC 2.7.11.1]
* HOG1 (88175626): p38 MAP kinase [K04441; EC 2.7.11.24]
* MKC1 (88175589): mitogen-activated protein kinase 7 [K04464; EC 2.7.11.24]
* RHO1 (88171826): Ras homolog gene family, member A [K04513]
* STE4 (88174592): guanine nucleotide-binding protein G(I)/G(S)/G(T) subunit beta-1 [K04536]
* CDC28 (88173679): cyclin-dependent kinase [K04563; EC 2.7.11.22]
* PUMCH_000223 (88171292): yapsin 1/2 [K06009; EC 3.4.23.41]
* PUMCH_002727 (88173791): yapsin 1/2 [K06009; EC 3.4.23.41]
* PKH3 (88173365): 3-phosphoinositide dependent protein kinase-1 [K06276; EC 2.7.11.1]
* PUMCH_004090 (88175152): 3-phosphoinositide dependent protein kinase-1 [K06276; EC 2.7.11.1]
* BMH1 (88174416): 14-3-3 protein epsilon [K06630]
* SWI6 (88172190): regulatory protein SWI6 [K06648]
* SWI4 (88171306): regulatory protein SWI4 [K06649]
* TUP1 (88175841): uncharacterized protein [K06666]
* MKK2 (88174570): mitogen-activated protein kinase kinase [K08294; EC 2.7.12.2]
* TEC1 (88175111): transcriptional enhancer factor [K09448]
* RSP5 (88173657): E3 ubiquitin-protein ligase NEDD4 [K10591; EC 2.3.2.26]
* CPH1 (88173607): transcription factor STE12 [K11215]
* HST7 (88171281): mitogen-activated protein kinase kinase [K11226; EC 2.7.12.2]
* PBS2 (88174846): mitogen-activated protein kinase kinase [K11227; EC 2.7.12.2]
* STE11 (88174169): mitogen-activated protein kinase kinase kinase [K11228; EC 2.7.11.25]
* BCK1 (88172831): mitogen-activated protein kinase kinase kinase [K11229; EC 2.7.11.25]
* SSK2 (88173572): mitogen-activated protein kinase kinase kinase [K11230; EC 2.7.11.25]
* SLN1 (88171454): osomolarity two-component system, sensor histidine kinase SLN1 [K11231; EC 2.7.13.3]
* PUMCH_002629 (88173693): mating pheromone alpha-factor [K11234]
* BEM1 (88172611): bud emergence protein 1 [K11237]
* BNI1 (88176202): cytokinesis protein [K11238]
* PUMCH_001038 (88172106): cell wall integrity and stress response component [K11244]
* SSU81 (88173285): SHO1 osmosensor [K11246]
* MCM1 (88172413): pheromone receptor transcription factor [K12412]
* PUMCH_002886 (88173950): RNA polymerase II-associated factor 1 [K15174]
* PUMCH_001621 (88172686): NADPH-dependent methylglyoxal reductase [K17741; EC 1.1.1.283]
* PUMCH_004657 (88175717): NADPH-dependent methylglyoxal reductase [K17741; EC 1.1.1.283]
* PTC1 (88172309): protein phosphatase PTC1 [K19704; EC 3.1.3.16]
* CLA4 (88171796): serine/threonine-protein kinase CLA4 [K19833; EC 2.7.11.1]
* SST2 (88174051): GTPase-activating protein SST2 [K19838]
* STE50 (88174167): uncharacterized protein [K19841]
* ROM2 (88173351): RHO1 GDP-GTP exchange protein 1/2 [K19842]
* TUS1 (88171380): Rho1 guanine nucleotide exchange factor TUS1 [K19843]
* BEM2 (88173340): GTPase-activating protein BEM2 [K19844]
* OPY2 (88172743): protein OPY2 [K19850]
* CAG1 (88175764): guanine nucleotide-binding protein alpha-1 subunit [K19860]
* CLB2 (88174988): G2/mitotic-specific cyclin 2 [K23469]
